Path2Models BMID000000141403: Tyrosine metabolism
Organism: Burkholderia ambifaria (strain MC40-6)
26 reactions and 73 genes.
The model assigns no subsystems; reactions are grouped by the KEGG pathway of their KEGG reaction, so a group may be only a fragment of its pathway. Arrows are two-way because the pipeline did not curate directions.

- 2 H(+) + succinate(2-) + NADPH ⇌ 4-oxobutanoate + H2O + NADP(+) in the intracellular. Succinate-semialdehyde:NADP+ oxidoreductase (EC 1.2.1.16, 1.2.1.79), encoded by BamMC406_4298 or BamMC406_4662 or BamMC406_5242 or BamMC406_6049 or MetaCyc_GH38_4739_MONOMER or MetaCyc_GH38_5325_MONOMER.
- H(+) + H(+) + (3E)-5-oxopent-3-ene-1,2,5-tricarboxylate + NADPH ⇌ 5-Carboxymethyl-2-hydroxymuconic semialdehyde + H2O + NADP(+) in the intracellular. 5-carboxymethyl-2-hydroxymuconic-semialdehyde:NADP+ oxidoreductase (EC 1.1.1.312, 1.2.1.45), encoded by BamMC406_4129.
- H(+) + 5-Carboxymethyl-2-hydroxymuconic semialdehyde ⇌ dioxygen + (3,4-dihydroxyphenyl)acetate in the intracellular. 3,4-Dihydroxyphenylacetate:oxygen 2,3-oxidoreductase (decyclizing) (EC 1.13.11.15), encoded by BamMC406_4130 or MetaCyc_GH38_4207_MONOMER.
- H2O + (3,4-dihydroxyphenyl)acetate + NAD(+) ⇌ H(+) + NADH(2-) + dioxygen + 4-hydroxyphenylacetate in the intracellular. 4-hydroxyphenylacetate,NADH:oxygen oxidoreductase (3-hydroxylating) (EC 1.14.14.9), encoded by BamMC406_3515.
- 2 H(+) + NADH(2-) + succinate(2-) ⇌ 4-oxobutanoate + H2O + NAD(+) in the intracellular. Succinate-semialdehyde:NAD+ oxidoreductase (EC 1.2.1.16, 1.2.1.24), encoded by BamMC406_4298 or BamMC406_4662 or BamMC406_5242 or BamMC406_6049 or MetaCyc_GH38_5325_MONOMER.
- 3,4-dihydroxyphenylethyleneglycol + NAD(+) ⇌ H(+) + NADH(2-) + 3,4-dihydroxymandelaldehyde in the intracellular. 3,4-dihydroxyphenylethyleneglycol:NAD+ oxidoreductase (EC 1.1.1.1), encoded by BamMC406_1680 or BamMC406_3919 or BamMC406_4279 or BamMC406_4330 or BamMC406_6016 or BamMC406_6148 or MetaCyc_GH38_6236_MONOMER or MetaCyc_GH38_6394_MONOMER or MetaCyc_GH38_3216_MONOMER or MetaCyc_GH38_3623_MONOMER or MetaCyc_GH38_3782_MONOMER or MetaCyc_GH38_4213_MONOMER or MetaCyc_GH38_4220_MONOMER or MetaCyc_GH38_4367_MONOMER or MetaCyc_GH38_4370_MONOMER or MetaCyc_GH38_4407_MONOMER or MetaCyc_GH38_4493_MONOMER or MetaCyc_GH38_4590_MONOMER or MetaCyc_GH38_4733_MONOMER or MetaCyc_GH38_4798_MONOMER or MetaCyc_GH38_5351_MONOMER or MetaCyc_GH38_1288_MONOMER or MetaCyc_GH38_1298_MONOMER or MetaCyc_GH38_1649_MONOMER or MetaCyc_GH38_1725_MONOMER or MetaCyc_GH38_1854_MONOMER or MetaCyc_GH38_2272_MONOMER or MetaCyc_GH38_3114_MONOMER or MetaCyc_GH38_3162_MONOMER or MetaCyc_GH38_3996_MONOMER.
- H(+) + H(+) + NADH(2-) + 3,4-dihydroxymandelate ⇌ 3,4-dihydroxymandelaldehyde + H2O + NAD(+) in the intracellular. 3,4-Dihydroxymandelaldehyde:NAD+ oxidoreductase (EC 1.2.1.3, 1.2.1.5), encoded by MetaCyc_GH38_3450_MONOMER.
- H2O + (3,4-dihydroxyphenyl)acetate + NAD(+) ⇌ H(+) + NADH(2-) + 3-hydroxyphenylacetate + dioxygen in the intracellular. 3-Hydroxyphenylacetate,NADH:oxygen oxidoreductase (3-hydroxylating) (EC 1.14.14.9), encoded by BamMC406_3515.
- 2 H(+) + NADH(2-) + (3E)-5-oxopent-3-ene-1,2,5-tricarboxylate ⇌ 5-Carboxymethyl-2-hydroxymuconic semialdehyde + H2O + NAD(+) in the intracellular. 5-carboxymethyl-2-hydroxymuconic-semialdehyde:NAD+ oxidoreductase (EC 1.1.1.312, 1.2.1.45, 1.2.1.60), encoded by BamMC406_4129 or MetaCyc_GH38_4206_MONOMER.
- H(+) + NADH(2-) + (4-hydroxyphenyl)acetaldehyde ⇌ 2-(4-hydroxyphenyl)ethanol + NAD(+) in the intracellular. 4-Hydroxyphenylethanol:NAD+ oxidoreductase (EC 1.1.1.1, 1.1.1.90), encoded by BamMC406_6306 or MetaCyc_GH38_6236_MONOMER or MetaCyc_GH38_6394_MONOMER or MetaCyc_GH38_3216_MONOMER or MetaCyc_GH38_3623_MONOMER or MetaCyc_GH38_3782_MONOMER or MetaCyc_GH38_4213_MONOMER or MetaCyc_GH38_4220_MONOMER or MetaCyc_GH38_4367_MONOMER or MetaCyc_GH38_4370_MONOMER or MetaCyc_GH38_4407_MONOMER or MetaCyc_GH38_4493_MONOMER or MetaCyc_GH38_4590_MONOMER or MetaCyc_GH38_4733_MONOMER or MetaCyc_GH38_4798_MONOMER or MetaCyc_GH38_5351_MONOMER or MetaCyc_GH38_1288_MONOMER or MetaCyc_GH38_1298_MONOMER or MetaCyc_GH38_1649_MONOMER or MetaCyc_GH38_1725_MONOMER or MetaCyc_GH38_1854_MONOMER or MetaCyc_GH38_2272_MONOMER or MetaCyc_GH38_3114_MONOMER or MetaCyc_GH38_3162_MONOMER or MetaCyc_GH38_3996_MONOMER.
- 2 H(+) + NADH(2-) + vanillylmandelate ⇌ 3-methoxy-4-hydroxyphenylglycolaldehyde + H2O + NAD(+) in the intracellular. 3-Methoxy-4-hydroxyphenylglycolaldehyde:NAD+ oxidoreductase (EC 1.2.1.3, 1.2.1.5), encoded by MetaCyc_GH38_3450_MONOMER.
- 2 H(+) + NADH(2-) + (3,4-dihydroxyphenyl)acetate ⇌ 3,4-dihydroxyphenylacetaldehyde + H2O + NAD(+) in the intracellular. 3,4-Dihydroxyphenylacetaldehyde:NAD+ oxidoreductase (EC 1.2.1.29, 1.2.1.3, 1.2.1.5), encoded by MetaCyc_GH38_3450_MONOMER.
- CO(2) + homogentisate ⇌ 3-(4-hydroxyphenyl)pyruvate + dioxygen in the intracellular. 4-Hydroxyphenylpyruvate:oxygen oxidoreductase (hydroxylating,decarboxylating) (EC 1.13.11.27), encoded by BamMC406_0248 or BamMC406_4274 or BamMC406_5194 or MetaCyc_GH38_4351_MONOMER or MetaCyc_GH38_5277_MONOMER or MetaCyc_GH38_254_MONOMER.
- 2-oxoglutarate + L-tyrosine zwitterion ⇌ 3-(4-hydroxyphenyl)pyruvate + L-glutamate in the intracellular. L-tyrosine:2-oxoglutarate aminotransferase (EC 2.6.1.1, 2.6.1.5, 2.6.1.57, 2.6.1.9), encoded by BamMC406_0353 or BamMC406_2723 or BamMC406_2076 or BamMC406_2128 or BamMC406_4233 or MetaCyc_GH38_4310_MONOMER.
- H(+) + H2O + dioxygen + L-tyrosine zwitterion ⇌ H(+) + NH4(+) + 3-(4-hydroxyphenyl)pyruvate + hydrogen peroxide in the intracellular. L-Tyrosine:oxygen oxidoreductase (deaminating) (EC 1.4.3.2), encoded by BamMC406_0353 or BamMC406_2076 or BamMC406_2128 or BamMC406_2723 or BamMC406_4233.
- pyruvate + L-tyrosine zwitterion ⇌ 3-(4-hydroxyphenyl)pyruvate + L-alanine zwitterion in the intracellular. L-tyrosine:pyruvate aminotransferase (EC 2.6.1.58), encoded by BamMC406_0353 or BamMC406_2076 or BamMC406_2128 or BamMC406_2723 or BamMC406_4233.
- H(+) + 4-maleylacetoacetate ⇌ homogentisate + dioxygen in the intracellular. Homogentisate:oxygen 1,2-oxidoreductase (decyclizing) (EC 1.13.11.5), encoded by BamMC406_0718 or MetaCyc_GH38_741_MONOMER.
- 4-oxobutanoate + pyruvate ⇌ 4-hydroxy-2-ketopimelate in the intracellular. 4-hydroxy-2-oxo-heptandioate succinate semialdehyde-lyase (pyruvate-forming) (EC 4.1.2.-, 4.1.2.n4), encoded by BamMC406_4133 or MetaCyc_GH38_4210_MONOMER.
- 2-oxohept-3-enedioate + H2O ⇌ 4-hydroxy-2-ketopimelate in the intracellular. R04895 (EC 4.2.1.-), encoded by BamMC406_4132 or MetaCyc_GH38_4209_MONOMER.
- H2O + 2-Oxohept-3-enedioate ⇌ 4-hydroxy-2-ketopimelate in the intracellular. R04131 (EC 4.2.1.-), encoded by BamMC406_4132.
- 3-maleylpyruvate ⇌ 3-fumarylpyruvate in the intracellular. 3-Maleylpyruvate cis-trans-isomerase (EC 5.2.1.2, 5.2.1.4), encoded by BamMC406_2728.
- (3E)-5-oxopent-3-ene-1,2,5-tricarboxylate ⇌ 5-Carboxy-2-oxohept-3-enedioate in the intracellular. 5-Carboxymethyl-2-hydroxymuconate delta2,delta4-2-oxo,delta3-isomerase (EC 5.3.3.10), encoded by BamMC406_4131.
- H(+) + 5-Carboxy-2-oxohept-3-enedioate ⇌ CO(2) + 2-oxohept-3-enedioate in the intracellular. 5-oxopent-3-ene-1,2,5-tricarboxylate carboxy-lyase (EC 4.1.1.68), encoded by BamMC406_4127 or BamMC406_4128.
- 2-oxohept-3-enedioate ⇌ 2-Oxohept-3-enedioate in the intracellular. R04134 (EC 5.3.3.-), encoded by BamMC406_4127 or BamMC406_4128.
- 4-maleylacetoacetate ⇌ 4-fumarylacetoacetate(2-) in the intracellular. 4-Maleylacetoacetate cis-trans-isomerase (EC 5.2.1.2), encoded by MetaCyc_GH38_2800_MONOMER.
- H2O + 4-fumarylacetoacetate(2-) ⇌ H(+) + acetoacetate + fumarate(2-) in the intracellular. 4-fumarylacetoacetate fumarylhydrolase (EC 3.7.1.2), encoded by BamMC406_0719 or BamMC406_2824 or MetaCyc_GH38_4485_MONOMER or MetaCyc_GH38_4901_MONOMER or MetaCyc_GH38_5366_MONOMER or MetaCyc_GH38_2896_MONOMER or MetaCyc_GH38_742_MONOMER.